EMBL GEMs Neptunomonas antarctica S3 22: Glyoxylate Metabolism
Organism: Neptunomonas antarctica S3 22
3 reactions and 3 genes.
The model file names no subsystems; reactions are grouped by the subsystem or pathway that their identifiers have in BiGG, VMH, KEGG or MetaCyc, so a group may be only a fragment of its pathway.

1. Glycerate kinase (GLYCK), EC 2.7.1.31
   ATP + (R)-Glycerate → 3-Phospho-D-glycerate + ADP + H+  (cytosol)
   Genes: WP_054341438.1

2. Glycolate dehydrogenase (NAD) (GLYCLTDx), EC 1.1.1.79
   Glyoxylate + H+ + NADH → Glycolate + NAD+  (cytosol)
   Genes: WP_054340974.1 or WP_054342009.1

3. Glycolate dehydrogenase (NADP) (GLYCLTDy), EC 1.1.1.79
   Glyoxylate + H+ + NADPH → Glycolate + NADP+  (cytosol)
   Genes: WP_054340974.1 or WP_054342009.1